# Acarbose and validamycin biosynthesis - Qingshengfaniella alkalisoli
KEGG pathway lit00525
Organism: Qingshengfaniella alkalisoli (Prokaryotes > Bacteria > Alphaproteobacteria > Qingshengfaniella)
Genes are placed on KEGG's reference pathway by orthology. The organism may not use every step.
Class: Metabolism > Biosynthesis of other secondary metabolites

Reactions:
- D-Glucose 1-phosphate => dTDP-glucose. dTTP + D-Glucose 1-phosphate <=> Diphosphate + dTDP-glucose (R02328, EC 2.7.7.24). Catalysed by glucose-1-phosphate thymidylyltransferase: rfbA (FPZ52_10870).
- dTDP-glucose => dTDP-4-oxo-6-deoxy-D-glucose. dTDP-glucose <=> dTDP-4-oxo-6-deoxy-D-glucose + H2O (R06513, EC 4.2.1.46). Catalysed by dTDP-glucose 4,6-dehydratase: rfbB (FPZ52_10880).

Compounds on the reference map, across all species:
D-Glucose 1-phosphate; dTDP-glucose; dTDP-4-amino-4,6-dideoxy-D-glucose; Acarbose; dTDP-4-oxo-6-deoxy-D-glucose; Validamycin A; 2-epi-5-epi-Valiolone; 2-epi-5-epi-Valiolone 7-phosphate; 5-epi-Valiolone 7-phosphate; 5-epi-Valiolone; 2-Keto-5-epi-valiolone; Valienone; Valienone 7-phosphate; Salbostatin; Cetoniacytone A; Validoxylamine A; alpha-D-Sedoheptulopyranose 7-phosphate; Acarbose 7IV-phosphate; 5-epi-Valiolol 7-phosphate; 1-epi-Valienol 7-phosphate; 1,7-Diphospho-1-epi-valienol; NDP-1-epi-valienol 7-phosphate; dTDP-acarviose-7-phosphate; 1-epi-Valienol 1-phosphate; NDP-1-epi-valienol; Salbostatin 6'-phosphate; Validamine 7-phosphate; Validone 7-phosphate; Validoxylamine A 7'-phosphate; 2-Amino-5-epi-valiolone; 2-Aminovalienone; Cetoniacytone B; Validamycin B; Valienol 1-phosphate; GDP-valienol; Valienol 7-phosphate

Related pathways:
- Pentose phosphate pathway; Amino sugar and nucleotide sugar metabolism
